A KEGG organism pathway
Organism: Lysobacter sp. TY2-98 (Prokaryotes > Bacteria > other Gammaproteobacteria > Lysobacter)
Genes are placed on KEGG's reference pathway by orthology. The organism may not use every step.

Reaction sequence 1
(1) Phosphoenolpyruvate + D-Erythrose 4-phosphate => 2-Dehydro-3-deoxy-D-arabino-heptonate 7-phosphate. Phosphoenolpyruvate + D-Erythrose 4-phosphate + H2O <=> 2-Dehydro-3-deoxy-D-arabino-heptonate 7-phosphate + Orthophosphate (R01826, EC 2.5.1.54). Catalysed by 3-deoxy-7-phosphoheptulonate synthase: DWG18_09695.
(2) 2-Dehydro-3-deoxy-D-arabino-heptonate 7-phosphate => 3-Dehydroquinate. 2-Dehydro-3-deoxy-D-arabino-heptonate 7-phosphate <=> 3-Dehydroquinate + Orthophosphate (R03083, EC 4.2.3.4). Catalysed by shikimate kinase / 3-dehydroquinate synthase: DWG18_03080.
(3) 3-Dehydroquinate <=> 3-Dehydroshikimate. 3-Dehydroquinate <=> 3-Dehydroshikimate + H2O (R03084, EC 4.2.1.10). Catalysed by 3-dehydroquinate dehydratase II: aroQ (DWG18_10545).
(4) 3-Dehydroshikimate <=> Shikimate. Shikimate + NADP+ <=> 3-Dehydroshikimate + NADPH + H+ (R02413, EC 1.1.1.25). Catalysed by shikimate dehydrogenase: DWG18_12840.
(5) Shikimate => Shikimate 3-phosphate. ATP + Shikimate <=> ADP + Shikimate 3-phosphate (R02412, EC 2.7.1.71). Catalysed by shikimate kinase / 3-dehydroquinate synthase: DWG18_03080.
(6) Shikimate 3-phosphate <=> 5-O-(1-Carboxyvinyl)-3-phosphoshikimate. Phosphoenolpyruvate + Shikimate 3-phosphate <=> Orthophosphate + 5-O-(1-Carboxyvinyl)-3-phosphoshikimate (R03460, EC 2.5.1.19). Catalysed by 3-phosphoshikimate 1-carboxyvinyltransferase: aroA (DWG18_04845).
(7) 5-O-(1-Carboxyvinyl)-3-phosphoshikimate => Chorismate. 5-O-(1-Carboxyvinyl)-3-phosphoshikimate <=> Chorismate + Orthophosphate (R01714, EC 4.2.3.5). Catalysed by chorismate synthase: DWG18_06275.

Reaction sequence 2
(1) Chorismate => Anthranilate. Chorismate + Ammonia <=> Anthranilate + Pyruvate + H2O (R00985, EC 4.1.3.27). Catalysed by anthranilate synthase component I: DWG18_00190; anthranilate synthase component II: DWG18_00225. Alternatively: Chorismate + L-Glutamine <=> Anthranilate + Pyruvate + L-Glutamate (R00986, EC 4.1.3.27). Catalysed by anthranilate synthase component I: DWG18_00190; anthranilate synthase component II: DWG18_00225.
(2) Anthranilate <=> N-(5-Phospho-D-ribosyl)anthranilate. N-(5-Phospho-D-ribosyl)anthranilate + Diphosphate <=> Anthranilate + 5-Phospho-alpha-D-ribose 1-diphosphate (R01073, EC 2.4.2.18). Catalysed by anthranilate phosphoribosyltransferase: trpD (DWG18_00230).
(3) N-(5-Phospho-D-ribosyl)anthranilate <=> 1-(2-Carboxyphenylamino)-1-deoxy-D-ribulose 5-phosphate (R03509, EC 5.3.1.24). Catalysed by phosphoribosylanthranilate isomerase: DWG18_06255.
(4) 1-(2-Carboxyphenylamino)-1-deoxy-D-ribulose 5-phosphate <=> Indoleglycerol phosphate. 1-(2-Carboxyphenylamino)-1-deoxy-D-ribulose 5-phosphate <=> Indoleglycerol phosphate + CO2 + H2O (R03508, EC 4.1.1.48). Catalysed by indole-3-glycerol phosphate synthase: DWG18_00240.
(5) Indoleglycerol phosphate <=> L-Tryptophan. L-Serine + Indoleglycerol phosphate <=> L-Tryptophan + D-Glyceraldehyde 3-phosphate + H2O (R02722, EC 4.2.1.20). Catalysed by tryptophan synthase alpha chain: DWG18_06245; tryptophan synthase beta chain: trpB (DWG18_06250).

Further reactions
  Chorismate <=> Prephenate (R01715, EC 5.4.99.5). Catalysed by chorismate mutase / prephenate dehydratase: DWG18_04835.
  Prephenate => Phenylpyruvate. Prephenate <=> Phenylpyruvate + H2O + CO2 (R01373, EC 4.2.1.51). Catalysed by chorismate mutase / prephenate dehydratase: DWG18_04835.
  Phenylpyruvate <=> L-Phenylalanine. L-Phenylalanine + 2-Oxoglutarate <=> Phenylpyruvate + L-Glutamate (R00694, EC 2.6.1.1, 2.6.1.9). Catalysed by aspartate aminotransferase: DWG18_09665; histidinol-phosphate aminotransferase: DWG18_04840, DWG18_08015.
  3-(4-Hydroxyphenyl)pyruvate <=> L-Tyrosine. L-Tyrosine + 2-Oxoglutarate <=> 3-(4-Hydroxyphenyl)pyruvate + L-Glutamate (R00734, EC 2.6.1.1, 2.6.1.9). Catalysed by aspartate aminotransferase: DWG18_09665; histidinol-phosphate aminotransferase: DWG18_04840, DWG18_08015.
  L-Arogenate => L-Phenylalanine. L-Arogenate <=> L-Phenylalanine + H2O + CO2 (R00691, EC 4.2.1.51). Catalysed by chorismate mutase / prephenate dehydratase: DWG18_04835.
  Chorismate => 3-Hydroxybenzoate. Chorismate <=> 3-Hydroxybenzoate + Pyruvate (R10597, EC 4.1.3.45). Catalysed by chorismate lyase / 3-hydroxybenzoate synthase: DWG18_12775.
  Indoleglycerol phosphate <=> Indole. Indoleglycerol phosphate <=> Indole + D-Glyceraldehyde 3-phosphate (R02340, EC 4.2.1.20). Catalysed by tryptophan synthase alpha chain: DWG18_06245; tryptophan synthase beta chain: trpB.
  Indole => L-Tryptophan. L-Serine + Indole <=> L-Tryptophan + H2O (R00674, EC 4.2.1.20). Catalysed by tryptophan synthase alpha chain: DWG18_06245; tryptophan synthase beta chain: trpB.
  L-Phenylalanine => L-Tyrosine. Tetrahydrobiopterin + L-Phenylalanine + Oxygen <=> Dihydrobiopterin + L-Tyrosine + H2O (R01795, EC 1.14.16.1). Catalysed by phenylalanine-4-hydroxylase: DWG18_13360.

This pathway is Phenylalanine, tyrosine and tryptophan biosynthesis - Lysobacter sp. TY2-98.
KEGG pathway lyt00400
Class: Metabolism > Amino acid metabolism

Modules complete in this genome
  Shikimate pathway, phosphoenolpyruvate + erythrose-4P => chorismate (M00022)
  Tryptophan biosynthesis, chorismate => tryptophan (M00023)
